Glycosphingolipid biosynthesis - ganglio series in Ricinus communis
Subsystem of Path2Models BMID000000141336, a genome-scale metabolic model of Ricinus communis. It holds 4 reactions and 3 genes.
The model assigns no subsystems; reactions are grouped by the KEGG pathway of their KEGG reaction, so a group may be only a fragment of its pathway. Arrows are two-way because the pipeline did not curate directions.

- beta-D-galactosyl-(1->3)-beta-D-N-acetyl-galactosaminyl-(1->4)-[alpha-N-acetylneuraminyl-(2->3)]-beta-D-galactosyl-(1->4)-beta-D-glucosyl-(1<->1')-ceramide + H2O <-> D-galactopyranose + beta-D-GalNAc-(1->4)-[alpha-Neu5Ac-(2->3)]-beta-D-Gal-(1->4)-beta-D-Glc-(1<->1')-Cer in the intracellular. D-Galactosyl-N-acetyl-D-galactosaminyl-(N-acetylneuraminyl)-D- galactosyl-D-glucosylceramide galactohydrolase (EC 3.2.1.23), encoded by LOC8288580 [RCOM_0311630].
- H2O + beta-D-GalNAc-(1->4)-[alpha-Neu5Ac-(2->3)]-beta-D-Gal-(1->4)-beta-D-Glc-(1<->1')-Cer <-> N-acetyl-D-galactosamine + alpha-N-acetylneuraminyl-(2->3)-alpha-D-galactosyl-(1->4)-beta-D-glucosyl-(1<->1)-ceramide in the intracellular. N-Acetyl-D-galactosaminyl-(N-acetylneuraminyl)-D-galactosyl-D- glucosylceramide N-acetylhexosaminohydrolase (EC 3.2.1.52), encoded by LOC8273561 [RCOM_0507720] or LOC8263447 [RCOM_1076600].
- H(+) + UDP + beta-D-GalNAc-(1->4)-[alpha-Neu5Ac-(2->3)]-beta-D-Gal-(1->4)-beta-D-Glc-(1<->1')-Cer <-> UDP-N-acetyl-alpha-D-galactosamine + alpha-N-acetylneuraminyl-(2->3)-alpha-D-galactosyl-(1->4)-beta-D-glucosyl-(1<->1)-ceramide in the intracellular. (N-Acetylneuraminyl)-galactosylglucosylceramide N-acetylgalactosaminyltransferase (EC 2.4.1.165, 2.4.1.92), encoded by LOC8273561 [RCOM_0507720] or LOC8263447 [RCOM_1076600].
- H(+) + beta-D-galactosyl-(1->3)-beta-D-N-acetyl-galactosaminyl-(1->4)-[alpha-N-acetylneuraminyl-(2->3)]-beta-D-galactosyl-(1->4)-beta-D-glucosyl-(1<->1')-ceramide + UDP <-> UDP-alpha-D-galactose + beta-D-GalNAc-(1->4)-[alpha-Neu5Ac-(2->3)]-beta-D-Gal-(1->4)-beta-D-Glc-(1<->1')-Cer in the intracellular. UDPgalactose:N-acetyl-D-galactosaminyl-(N-acetylneuraminyl)-D-galactosyl-D-glucosyl-N-acylsphingosine beta-1,3-D-galactosyltransferase (EC 2.4.1.62), encoded by LOC8288580 [RCOM_0311630].